Pathway: Mycolic acid biosynthesis - Pseudomonas triclosanedens
KEGG pathway ptrl00074
Organism: Pseudomonas triclosanedens (Prokaryotes > Bacteria > other Gammaproteobacteria > Pseudomonas)
Projected from a reference pathway through KEGG orthologs, so not all of it need apply to this organism.
Only part of this genome's gene assignments is listed here.
Class: Metabolism > Lipid metabolism

Mycolic acids are alpha-alkyl, beta-hydroxy long-chain fatty acids, which are essential components of the cell walls of mycobacteria and related bacteria such as Nocardia and Rhodococcus. The structures of mycolic acids are composed of a meromycolic chain and an alpha-branch. Functional groups and carbon chain lengths vary depending on the genus, species and strain levels of bacteria. Corynebacteria also synthesize mycolic acids, called corynomycolic acids, which are shorter and less modified than mycobacterial mycolic acids. In mycobacteria, the biosynthetic pathway starts with de novo synthesis and elongation of fatty acids by FAS I and FAS II, respectively. FAS II products undergo further elongation, desaturation and modification to produce meromycolic acids, while carboxylation of very-long-chain acyl-CoA further elongated by FAS I yields carboxyacyl-CoA (alpha-branch). Mycolic beta-ketoester formed by condensation of the activated meromycolic chain and the carboxylated acyl chain, upon reduction, leads to the mature mycolate, TMM (trehalose monomycolate). Mycolyltransferase (Ag85) then catalyzes the transfer of a mycolate from TMM to the cell wall arabinogalactan and to other TMMs to form mAGP and TDM (trehalose dimycolate), respectively.

Reactions
- Malonyl-CoA + Acyl-carrier protein => Malonyl-[acyl-carrier protein]. Malonyl-CoA + Acyl-carrier protein <=> CoA + Malonyl-[acyl-carrier protein] (R01626, EC 2.3.1.39). Catalysed by [acyl-carrier-protein] S-malonyltransferase: fabD (OU419_19420).
- Apo-[acyl-carrier protein] => Acyl-carrier protein. CoA + Apo-[acyl-carrier protein] <=> Adenosine 3',5'-bisphosphate + Acyl-carrier protein (R01625, EC 2.7.8.7). Catalysed by enterobactin synthetase component D / holo-[acyl-carrier protein] synthase: OU419_10420.
